AMP biosynthesis via salvage pathway in Mesorhizobium plurifarium

Class: Purine metabolism. Proteins placed by automatic annotation (unreviewed entries).

Sub-pathway: AMP from ADP
Step 1 of 1: adenylate kinase (EC 2.7.4.3). Genes: adk (MPL3356_280122, A0A090GHK3)
  AMP + ATP = 2 ADP [RHEA:12973]

Sub-pathway: AMP from adenine
Step 1 of 1: adenine phosphoribosyltransferase (EC 2.4.2.7). Genes: apt (MPL3356_80386, A0A090EJN9)
  AMP + diphosphate = 5-phospho-alpha-D-ribose 1-diphosphate + adenine [RHEA:16609]
